A KEGG organism pathway
Organism: Fibrobacter succinogenes (Prokaryotes > Bacteria > Fibrobacterota > Fibrobacter)
Derived from the reference map by orthology, which does not show that the pathway is active here.

Reaction sequence 1 (genes listed for only part of it):
1) Pyruvate => (R)-2-Methylmalate. Reaction R07399. No gene is listed for this step.
2) (R)-2-Methylmalate <=> 2-Methylmaleate. (R)-2-Methylmalate <=> 2-Methylmaleate + H2O (R03896, EC 4.2.1.35). Catalysed by 3-isopropylmalate/(R)-2-methylmalate dehydratase large subunit: Fisuc_0067; 3-isopropylmalate/(R)-2-methylmalate dehydratase small subunit: Fisuc_0068.
3) 2-Methylmaleate <=> D-erythro-3-Methylmalate. 2-Methylmaleate + H2O <=> D-erythro-3-Methylmalate (R03898, EC 4.2.1.35). Catalysed by 3-isopropylmalate/(R)-2-methylmalate dehydratase large subunit: Fisuc_0067; 3-isopropylmalate/(R)-2-methylmalate dehydratase small subunit: Fisuc_0068.
4) D-erythro-3-Methylmalate <=> 2-Oxobutanoate. 2-Oxobutanoate + CO2 + NADH + H+ <=> D-erythro-3-Methylmalate + NAD+ (R00994, EC 1.1.1.85). Catalysed by 3-isopropylmalate dehydrogenase: Fisuc_2644.

Further reactions:
* Pyruvate => (S)-2-Acetolactate. (S)-2-Acetolactate + CO2 <=> 2 Pyruvate (R00226, EC 2.2.1.6). Catalysed by acetolactate synthase I/II/III large subunit: Fisuc_2831, Fisuc_2715; acetolactate synthase I/III small subunit: Fisuc_2714.

Name of this pathway: C5-Branched dibasic acid metabolism - Fibrobacter succinogenes
KEGG pathway fsu00660
Class: Metabolism > Carbohydrate metabolism
